Organism: Blastomyces percursus. Proteins placed by automatic annotation (unreviewed entries).

Sub-pathway: L-tryptophan from chorismate
Step 4 of 5: indole-3-glycerol-phosphate synthase (EC 4.1.1.48); phosphoribosylanthranilate isomerase (EC 5.3.1.24); anthranilate synthase (EC 4.1.3.27). Genes: ACJ73_03862 (A0A1J9R9W2)
  1-(2-carboxyphenylamino)-1-deoxy-D-ribulose 5-phosphate + H(+) = (1S,2R)-1-C-(indol-3-yl)glycerol 3-phosphate + CO2 + H2O [RHEA:23476]
  N-(5-phospho-beta-D-ribosyl)anthranilate = 1-(2-carboxyphenylamino)-1-deoxy-D-ribulose 5-phosphate [RHEA:21540]
  chorismate + L-glutamine = anthranilate + pyruvate + L-glutamate + H(+) [RHEA:21732]
Step 5 of 5: tryptophan synthase (EC 4.2.1.20). Genes: ACJ73_02738 (A0A1J9RBJ2)
  (1S,2R)-1-C-(indol-3-yl)glycerol 3-phosphate + L-serine = D-glyceraldehyde 3-phosphate + L-tryptophan + H2O [RHEA:10532]

Not placed at a step:
Other members. Genes: ACJ73_02834 (A0A1J9QBG5)

Pathway: L-tryptophan biosynthesis (amino-acid biosynthesis) in Blastomyces percursus.
